AGORA2 Laribacter hongkongensis HLHK9: Vitamin B2 metabolism
Organism: Laribacter hongkongensis HLHK9
13 reactions and 11 genes.
Reactions are grouped by the subsystem they have in other AGORA2 strains.

- D-ribulose 5-phosphate(2-) -> 3,4-dihydroxy-2-butanone 4-phosphate + Formate + H+ in the cytoplasm. 3,4-Dihydroxy-2-butanone-4-phosphate synthase (EC 4.1.99.12), encoded by 557598.3.2185_6.peg.
- 4-(1-D-Ribitylamino)-5-aminouracil + 3,4-dihydroxy-2-butanone 4-phosphate -> 6,7-Dimethyl-8-(1-D-ribityl)lumazine + 2 H2O + phosphate in the cytoplasm. riboflavin synthase (EC 2.5.1.9), encoded by 557598.3.2184_8.peg.
- 2 6,7-Dimethyl-8-(1-D-ribityl)lumazine -> 4-(1-D-Ribitylamino)-5-aminouracil + Riboflavin in the cytoplasm. riboflavin synthase (EC 2.5.1.9), encoded by 557598.3.2187_10.peg.
- ATP + Riboflavin -> ADP + FMN + H+ in the cytoplasm. Riboflavin Kinase (EC 2.7.1.26), encoded by 557598.3.584_19_17.peg.
- ATP + FMN + H+ -> FAD + Diphosphate in the cytoplasm. FMN Adenylyltransferase (EC 2.7.7.2), encoded by 557598.3.584_19_17.peg.
- FMN + H+ + NADPH -> Reduced FMN + NADP+ in the cytoplasm. FMN reductase (EC 1.5.1.29), encoded by 557598.5.peg.1833.
- 2,5-Diamino-6-(ribosylamino)-4-(3H)-pyrimidinone 5-phosphate + H2O + H+ -> 5-Amino-6-(5-phosphoribosylamino)uracil + Ammonium in the cytoplasm. diaminohydroxyphosphoribosylaminopryrimidine deaminase (25drapp) (EC 3.5.4.26), encoded by 557598.3.698_2_5.peg.
- 5-Amino-6-(5-phosphoribosylamino)uracil + H+ + NADPH -> 5-Amino-6-(5-phosphoribitylamino)uracil + NADP+ in the cytoplasm. 5-amino-6-(5-phosphoribosylamino)uracil reductase (EC 1.1.1.193), encoded by 557598.3.698_2_5.peg.
- 5-Amino-6-(5-phosphoribitylamino)uracil + H2O -> 4-(1-D-Ribitylamino)-5-aminouracil + phosphate in the cytoplasm. pyrimidine phosphatase (EC 3.1.3.-), no gene assigned.
- 4 Fe2+ + 4 H+ + O2 -> 4 Fe3+ + 2 H2O in the cytoplasm. Ferroxidase (EC 1.16.3.1), encoded by 557598.5.peg.1722 or 557598.5.peg.2979.
- GTP + 3 H2O -> 2,5-Diamino-6-hydroxy-4-(5-phosphoribosylamino)-pyrimidine + Formate + 2 H+ + Diphosphate in the cytoplasm. GTP cyclohydrolase II (EC 3.5.4.25), encoded by 557598.3.2185_6.peg.
- 2,5-Diamino-6-hydroxy-4-(5-phosphoribosylamino)-pyrimidine + H2O + H+ -> 5-Amino-6-(5-phosphoribosylamino)uracil + Ammonium in the cytoplasm. diaminohydroxyphosphoribosylaminopyrimidine deaminase (EC 3.5.4.26), encoded by 557598.5.peg.713 and 557598.5.peg.713.
- ATP + GTP -> AMP + Guanosine 3-diphosphate 5-triphosphate + H+ in the cytoplasm. GTP diphosphokinase (EC 2.7.6.5), encoded by 557598.5.peg.446 or 557598.5.peg.2599.